# cAMP signaling pathway - Equus przewalskii (Przewalski's horse)
KEGG pathway epz04024
Organism: Equus przewalskii (Przewalski's horse) (Eukaryotes > Animals > Mammals > Perissodactyla)
Genes are placed on KEGG's reference pathway by orthology. The organism may not use every step.
Class: Environmental Information Processing > Signal transduction

cAMP is one of the most common and universal second messengers, and its formation is promoted by adenylyl cyclase (AC) activation after ligation of G protein-coupled receptors (GPCRs) by ligands including hormones, neurotransmitters, and other signaling molecules. cAMP regulates pivotal physiologic processes including metabolism, secretion, calcium homeostasis, muscle contraction, cell fate, and gene transcription. cAMP acts directly on three main targets: protein kinase A (PKA), the exchange protein activated by cAMP (Epac), and cyclic nucleotide-gated ion channels (CNGCs). PKA modulates, via phosphorylation, a number of cellular substrates, including transcription factors, ion channels, transporters, exchangers, intracellular Ca2+ -handling proteins, and the contractile machinery. Epac proteins function as guanine nucleotide exchange factors (GEFs) for both Rap1 and Rap2. Various effector proteins, including adaptor proteins implicated in modulation of the actin cytoskeleton, regulators of G proteins of the Rho family, and phospholipases, relay signaling downstream from Rap.

Interactions and regulation (reference wiring, genes placed by orthology)
* Key: -> activation, -| inhibition, => induced expression, =| repressed expression, --- binding, -+- dissociation, ..> indirect effect, -/- lost interaction, ... state change.
* Prostaglandin I2 -> ADRB1 group (ADRB1, ADRB2, DRD1, DRD5, ADORA2A, HTR4, HTR6, PTGER2, ADCYAP1R1, VIPR2, CRHR1, CRHR2, LHCGR, TSHR, MC2R, GLP1R, GPR119, FSHR, GIPR, NPR1)
* ADRB1 group -> 103547036 [GNAS]/103565402 [GNAS]
* 103547036 [GNAS]/103565402 [GNAS] -> ADCY1 group (ADCY1, ADCY2, ADCY3, ADCY4, ADCY5, ADCY6, ADCY7, ADCY8, ADCY9)
* ADCY1 group -> 3',5'-Cyclic AMP
* 3',5'-Cyclic AMP -> HCN2/HCN4; CNGA1 group (CNGA1, CNGA2, CNGA3, CNGA4, CNGB1, CNGB3); RAPGEF3/RAPGEF4; PRKACB/PRKACA; POPDC1/POPDC2/POPDC3
* RAPGEF3/RAPGEF4 -> RRAS/RRAS2; MAPK8/MAPK10/MAPK9; RAP1A/RAP1B/139082425 [RAP1A]
* RRAS/RRAS2 -> PLD1/PLD2; PLCE1
* PLCE1 -> Diacylglycerol; D-myo-Inositol 1,4,5-trisphosphate
* PLD1/PLD2 -> Phosphatidate
* RAP1A/RAP1B/139082425 [RAP1A] -> PLCE1; TIAM1; VAV1/VAV3/VAV2; ARAP3; AFDN; PIK3CD group (PIK3CD, PIK3CB, PIK3CA, PIK3R1, PIK3R3, PIK3R2); BRAF; RAF1
* VAV1/VAV3/VAV2 -> RAC1/RAC2/RAC3
* RAC1/RAC2/RAC3 -> PAK1
* TIAM1 -> RAC1/RAC2/RAC3
* ARAP3 -| RHOA
* BRAF -> MAP2K1/MAP2K2 (phosphorylation)
* MAP2K1/MAP2K2 -> MAPK3/MAPK1 (phosphorylation)
* MAPK3/MAPK1 -> CREB1 group (CREB1, CREB3L3, CREB3L4, CREB3, CREB3L2, CREB3L1, CREB5) (phosphorylation)
* CREB1 group => BDNF; FOS; JUN
* RAF1 -> MAP2K1/MAP2K2 (phosphorylation)
* PIK3CD group -> AKT1/AKT3/AKT2 (indirect effect)
* PRKACB/PRKACA -> SOX9; ORAI1
* PRKACB/PRKACA -| BAD; RHOA; NFATC1; GLI3; RAF1 (phosphorylation)
* PRKACB/PRKACA -> PPP1R1B; the complex of CREBBP/EP300 + CREB1 group; the complex of NFKB1/RELA + NFKBIA; PPARA; PLN; RYR2; GRIN1 group (GRIN1, GRIN2A, GRIN2B, GRIN2C, GRIN2D, GRIN3A, GRIN3B); GRIA1 group (GRIA1, GRIA2, GRIA3, GRIA4); CFTR; SLC9A1; ATP2B3 group (ATP2B3, ATP2B1, ATP2B4, ATP2B2); CACNA1C group (CACNA1C, CACNA1D, CACNA1F, CACNA1S); PDE3A group (PDE3A, PDE3B, PDE4A, PDE4D, PDE4B, PDE4C, PDE10A); LIPE; TNNI3 (phosphorylation)
* PPP1R1B -| PPP1CC/PPP1CB/PPP1CA
* PPP1CC/PPP1CB/PPP1CA -| CREB1 group
* GLI3 => GLI1; PTCH1; HHIP
* NFATC1 => F2R
* PPARA => ACOX1/ACOX3
* SOX9 => AMH
* RHOA -> ROCK1/ROCK2
* ROCK1/ROCK2 -| PPP1R12A (phosphorylation)
* PPP1R12A -| MYL9 (dephosphorylation)
* POPDC1/POPDC2/POPDC3 --- KCNK2
* Oleoylethanolamide -> ADRB1 group
* L-Adrenaline -> ADRB1 group; ADRB2 group (ADRB2, HTR1A, HTR1E, HTR1D, HTR1F, HTR1B, CHRM1, CHRM2, DRD2, GABBR2, GABBR1, ADORA1, EDNRA, NPY1R, SSTR1, SSTR2, SSTR5, HCAR1, HCAR2, FFAR2, SUCNR1, PTGER3, OXTR, GHSR)
* ADRB2 group -> GNAI1/GNAI3/GNAI2
* GNAI1/GNAI3/GNAI2 -| ADCY1 group
* VIP -> ADRB1 group
* GCG -> ADRB1 group
* GPHA2/GPHB5 -> ADRB1 group
* L-Noradrenaline -> ADRB1 group; ADRB2 group
* CGA/TSHB -> ADRB1 group
* GIP -> ADRB1 group
* NPPA -> ADRB1 group
* CRH -> ADRB1 group
* CGA/FSHB -> ADRB1 group
* ADCYAP1 -> ADRB1 group
* POMC -> ADRB1 group
* CGA/LHB -> ADRB1 group
* Serotonin -> ADRB1 group; ADRB2 group
* HCO3- -> ADCY10/103555495 [ADCY10]
* ADCY10/103555495 [ADCY10] -> 3',5'-Cyclic AMP
* Calcium cation -> ADCY10/103555495 [ADCY10]
* Dopamine -> ADRB1 group; ADRB2 group
* 3-Hydroxyoctanoate -> ADRB2 group
* 4-Aminobutanoate -> ADRB2 group
* EDN1/EDN2/EDN3 -> ADRB2 group
* (S)-Lactate -> ADRB2 group
* SST -> ADRB2 group
* Adenosine -> ADRB1 group; ADRB2 group
* Acetylcholine -> ADRB2 group
* (R)-3-Hydroxybutanoate -> ADRB2 group
* Succinate -> ADRB2 group
* Prostaglandin E2 -> ADRB1 group; ADRB2 group
* NPY -> ADRB2 group
* GHRL -> ADRB2 group
* OXT -> ADRB2 group
* Calcium cation -> CALM3 group (CALM3, CALML5, CALML3, CALM1, CALM2, CALML4, CALML6, 139081849 [CALM])
* CALM3 group -> ADCY1 group
* CAMK2A group (CAMK2A, CAMK2G, CAMK2D, CAMK2B, CAMK4) -| ADCY1 group
* CAMK2A group -| PDE3A group (phosphorylation)
* NFKB1/RELA => AMH

Genes
* F2R (103540011): coagulation factor II thrombin receptor [K03914]
* AKT1 (103540249): AKT serine/threonine kinase 1 [K04456; EC 2.7.11.1]
* VAV1 (103540380): vav guanine nucleotide exchange factor 1 [K05730]
* NFATC1 (103540718): nuclear factor of activated T-cells, cytoplasmic 1 isoform X1 [K04446]
* ATP1B4 (103540766): ATPase Na+/K+ transporting family member beta 4 [K01540]
* GRIA4 (103540802): glutamate ionotropic receptor AMPA type subunit 4 [K05200]
* FSHB (103540947): follicle stimulating hormone beta subunit [K05250]
* FSHB (103540948): follitropin subunit beta-like [K05250]
* SSTR5 (103540984): somatostatin receptor 5 [K04221]
* ORAI1 (103541373): ORAI calcium release-activated calcium modulator 1 [K16056]
* GRIN2D (103541380): glutamate ionotropic receptor NMDA type subunit 2D [K05212]
* ATP2A2 (103541478): ATPase sarcoplasmic/endoplasmic reticulum Ca2+ transporting 2 [K05853; EC 7.2.2.10]
* PPP1CC (103541647): protein phosphatase 1 catalytic subunit gamma [K06269; EC 3.1.3.16]
* CRHR2 (103541706): corticotropin-releasing factor receptor 2-like [K04579]
* PDE4A (103541710): phosphodiesterase 4A [K13293; EC 3.1.4.53]
* BAD (103542187): BCL2 associated agonist of cell death [K02158]
* GIPR (103542519): gastric inhibitory polypeptide receptor [K04580]
* MAP2K2 (103543290): dual specificity mitogen-activated protein kinase kinase 2-like [K04369; EC 2.7.12.2]
* RELA (103543692): RELA proto-oncogene, NF-kB subunit [K04735]
* ATP1A3 (103543741): sodium/potassium-transporting ATPase subunit alpha-3 [K01539; EC 7.2.2.13]
* HTR1A (103543855): 5-hydroxytryptamine receptor 1A [K04153]
* CACNA1F (103543955): calcium voltage-gated channel subunit alpha1 F [K04853]
* AMH (103544458): anti-Mullerian hormone [K04665]
* CALM3 (103544963): calmodulin-alpha-like [K02183]
* ATP2B3 (103544999): plasma membrane calcium-transporting ATPase 3 isoform X1 [K05850; EC 7.2.2.10]
* HCN2 (103545235): potassium/sodium hyperpolarization-activated cyclic nucleotide-gated channel 2 [K04955]
* CREB3L3 (103545804): cyclic AMP-responsive element-binding protein 3-like protein 3 [K09048]
* GHSR (103546357): growth hormone secretagogue receptor [K04284]
* PLD1 (103546360): phospholipase D1 [K01115; EC 3.1.4.4]
* NFKBIA (103546400): NFKB inhibitor alpha [K04734]
* ACOX1 (103546599): acyl-CoA oxidase 1 [K00232; EC 1.3.3.6]
* GRIN2C (103546604): glutamate ionotropic receptor NMDA type subunit 2C [K05211]
* PDE3A (103546727): phosphodiesterase 3A [K19021; EC 3.1.4.17]
* RAPGEF3 (103546793): Rap guanine nucleotide exchange factor 3 [K08014]
* 103547036: neuroendocrine secretory protein 55 [K04632]
* AFDN (103547082): afadin, adherens junction formation factor [K05702]
* MAPK3 (103547261): mitogen-activated protein kinase 3 [K04371; EC 2.7.11.24]
* GRIA2 (103547313): glutamate ionotropic receptor AMPA type subunit 2 [K05198]
* PDE4D (103547349): phosphodiesterase 4D [K13293; EC 3.1.4.53]
* SSTR2 (103547403): somatostatin receptor 2 [K04218]
* SOX9 (103547408): SRY-box 9 [K18435]
* POPDC2 (103547421): popeye domain-containing protein 2 isoform X2 [K26206]
* VIP (103547555): vasoactive intestinal peptide [K05264]
* TSHB (103547739): thyroid stimulating hormone beta [K05251]
* ATP1A1 (103547749): ATPase Na+/K+ transporting subunit alpha 1 [K01539; EC 7.2.2.13]
* HTR1E (103547762): 5-hydroxytryptamine receptor 1E [K04153]
* CGA (103547763): glycoprotein hormones, alpha polypeptide [K08522]
* RAP1A (103547802): RAP1A, member of RAS oncogene family [K04353]
* POMC (103547816): proopiomelanocortin [K05228]
* ADCY3 (103547823): adenylate cyclase 3 [K08043; EC 4.6.1.1]
* ATP2B1 (103547847): ATPase plasma membrane Ca2+ transporting 1 [K05850; EC 7.2.2.10]
* PIK3R1 (103548220): phosphoinositide-3-kinase regulatory subunit 1 [K02649]
* PDE10A (103548407): phosphodiesterase 10A [K18438; EC 3.1.4.17, 3.1.4.35]
* FOS (103548618): Fos proto-oncogene, AP-1 transcription factor subunit [K04379]
* FXYD2 (103548764): FXYD domain containing ion transport regulator 2 [K01538]
* CALML5 (103548885): calmodulin like 5 [K02183]
* CALML3 (103548886): calmodulin like 3 [K02183]
* CREB1 (103548908): cAMP responsive element binding protein 1 [K05870]
* PTGER3 (103548994): prostaglandin E receptor 3 [K04260]
* NPY (103549012): neuropeptide Y [K05232]
* PIK3CD (103549076): phosphatidylinositol-4,5-bisphosphate 3-kinase catalytic subunit delta [K00922; EC 2.7.1.153]
* CAMK2A (103549121): calcium/calmodulin dependent protein kinase II alpha [K04515; EC 2.7.11.17]
* MAPK8 (103549414): mitogen-activated protein kinase 8 [K04440; EC 2.7.11.24]
* CAMK2G (103549465): calcium/calmodulin dependent protein kinase II gamma [K04515; EC 2.7.11.17]
* PPP1CB (103549472): protein phosphatase 1 catalytic subunit beta [K06269; EC 3.1.3.16]
* CREB5 (103549491): cyclic AMP-responsive element-binding protein 5 isoform X11 [K09047]
* GLP1R (103549596): glucagon like peptide 1 receptor [K04581]
* CAMK2D (103549616): calcium/calmodulin dependent protein kinase II delta [K04515; EC 2.7.11.17]
* MAP2K1 (103549630): mitogen-activated protein kinase kinase 1 [K04368; EC 2.7.12.2]
* GRIA1 (103549680): glutamate ionotropic receptor AMPA type subunit 1 [K05197]
* HCAR2 (103549870): hydroxycarboxylic acid receptor 2 [K08402]
* HCAR1 (103549871): hydroxycarboxylic acid receptor 1 [K08401]
* GRIN2B (103549904): glutamate ionotropic receptor NMDA type subunit 2B [K05210]
* CALM1 (103549905): calmodulin 1 [K02183]
* PPP1R12A (103549928): protein phosphatase 1 regulatory subunit 12A [K06270]
* CAMK4 (103550069): calcium/calmodulin dependent protein kinase IV [K05869; EC 2.7.11.17]
* VAV3 (103550104): vav guanine nucleotide exchange factor 3 [K05730]
* PPP1R1B (103550158): protein phosphatase 1 regulatory inhibitor subunit 1B [K15494]
* GABBR2 (103550239): gamma-aminobutyric acid type [K04615]
* HTR6 (103550316): 5-hydroxytryptamine receptor 6 [K04162]
* ADCY1 (103550430): adenylate cyclase 1 [K08041; EC 4.6.1.1]
* SLC9A1 (103550531): solute carrier family 9 member A1 [K05742]
* TIAM1 (103550555): T-cell lymphoma invasion and metastasis 1 [K05731]
* PIK3CB (103550588): phosphatidylinositol 4,5-bisphosphate 3-kinase catalytic subunit beta isoform [K00922; EC 2.7.1.153]
* PDE4B (103550596): phosphodiesterase 4B [K13293; EC 3.1.4.53]
* CFTR (103550601): cystic fibrosis transmembrane conductance regulator [K05031; EC 5.6.1.6]
* GLI3 (103550654): GLI family zinc finger 3 [K06230]
* ARAP3 (103550695): ArfGAP with RhoGAP domain, ankyrin repeat and PH domain 3 [K12490]
* RAC3 (103551104): ras-related C3 botulinum toxin substrate 3 (rho family, small GTP binding protein Rac3) [K07861]
* ATP1A4 (103551135): ATPase Na+/K+ transporting subunit alpha 4 [K01539; EC 7.2.2.13]
* ATP1A2 (103551139): ATPase Na+/K+ transporting subunit alpha 2 [K01539; EC 7.2.2.13]
* HTR1D (103551292): 5-hydroxytryptamine receptor 1D [K04153]
* PTCH1 (103551335): patched 1 [K06225]
* ADCY10 (103551549): adenylate cyclase 10, soluble [K11265; EC 4.6.1.1]
* SUCNR1 (103551629): succinate receptor 1 [K10042]
* SSTR1 (103551694): somatostatin receptor 1 [K04217]
* PIK3R3 (103551868): phosphoinositide-3-kinase regulatory subunit 3 [K02649]
* GNAI1 (103552141): guanine nucleotide-binding protein G(i) subunit alpha-1-like [K04630]
* PIK3CA (103552150): phosphatidylinositol-4,5-bisphosphate 3-kinase catalytic subunit alpha [K00922; EC 2.7.1.153]
* NPPA (103552182): natriuretic peptide [K12334]
* GPHB5 (103552436): glycoprotein hormone beta 5 [K25484]
* GRIN3A (103552461): glutamate ionotropic receptor NMDA type subunit 3A [K05213]
* CRH (103552470): corticotropin releasing hormone [K05256]
* BDNF (103552694): brain derived neurotrophic factor [K04355]
* ROCK1 (103552805): Rho associated coiled-coil containing protein kinase 1 [K04514; EC 2.7.11.39]
* EDN1 (103552897): endothelin 1 [K16366]
* CRHR1 (103552912): corticotropin releasing hormone receptor 1 [K04578]
* ADRB2 (103552981): adrenoceptor beta 2 [K04142]
* HTR4 (103552982): 5-hydroxytryptamine receptor 4 [K04160]
* ADCY9 (103553014): adenylate cyclase 9 [K08049; EC 4.6.1.1]
* CREBBP (103553025): CREB binding protein [K04498; EC 2.3.1.48]
* GNAI3 (103553052): G protein subunit alpha i3 [K04630]
* LHB (103553307): luteinizing hormone beta polypeptide [K08521]
* RHOA (103553409): ras homolog family member [K04513]
* CNGA4 (103553524): cyclic nucleotide gated channel alpha 4 [K04951]
* EDN2 (103553551): endothelin 2 [K16367]
* PAK1 (103553799): p21 (RAC1) activated kinase 1 [K04409; EC 2.7.11.1]
* MAPK10 (103553980): mitogen-activated protein kinase 10 [K04440; EC 2.7.11.24]
* HHIP (103553985): hedgehog interacting protein [K06231]
* RYR2 (103554178): ryanodine receptor 2 [K04962]
* CNGA3 (103554289): cyclic nucleotide gated channel alpha 3 [K04950]
* GCG (103554419): glucagon [K05259]
* RAF1 (103554541): Raf-1 proto-oncogene, serine/threonine kinase [K04366; EC 2.7.11.1]
* EDN3 (103554763): endothelin 3 [K05227]
* CAMK2B (103554952): calcium/calmodulin dependent protein kinase II beta [K04515; EC 2.7.11.17]
* MC2R (103555005): melanocortin 2 receptor [K04200]
* ADORA1 (103555122): adenosine A1 receptor [K04265]
* GRIN2A (103555146): glutamate ionotropic receptor NMDA type subunit 2A [K05209]
* BRAF (103555338): B-Raf proto-oncogene, serine/threonine kinase [K04365; EC 2.7.11.1]
* CREB3L4 (103555399): cAMP responsive element binding protein 3 like 4 [K09048]
* AKT3 (103555421): AKT serine/threonine kinase 3 [K04456; EC 2.7.11.1]
* FSHR (103555422): follicle stimulating hormone receptor [K04247]
* 103555495: adenylate cyclase type 10-like [K11265; EC 4.6.1.1]
* EDNRA (103555691): endothelin receptor type [K04197]
* RAC1 (103555780): ras-related C3 botulinum toxin substrate 1 isoform X1 [K04392]
* EP300 (103556116): E1A binding protein p300 [K04498; EC 2.3.1.48]
* HCN4 (103556250): hyperpolarization activated cyclic nucleotide gated potassium channel 4 [K04957]
* ADCY7 (103556685): adenylate cyclase 7 [K08047; EC 4.6.1.1]
* NFKB1 (103556719): nuclear factor kappa [K02580]
* LHCGR (103556909): luteinizing hormone/choriogonadotropin receptor [K04248]
* ATP1B3 (103557126): ATPase Na+/K+ transporting subunit beta 3 [K01540]
* SST (103557268): somatostatin [K05237]
* PRKACB (103557289): protein kinase cAMP-activated catalytic subunit beta [K04345; EC 2.7.11.11]
* GNAI2 (103557343): G protein subunit alpha i2 [K04630]
* GRIA3 (103557390): glutamate ionotropic receptor AMPA type subunit 3 [K05199]
* ROCK2 (103557393): Rho associated coiled-coil containing protein kinase 2 [K17388; EC 2.7.11.39]
* MYL9 (103557622): myosin light chain 9 [K12755]
* ATP1B2 (103557709): ATPase Na+/K+ transporting subunit beta 2 [K01540]
* CNGB1 (103557854): cyclic nucleotide gated channel beta 1 [K04952]
* PDE3B (103557936): phosphodiesterase 3B [K13296; EC 3.1.4.17]
* CALM2 (103558105): calmodulin 2 [K02183]
* ATP2A3 (103558311): ATPase sarcoplasmic/endoplasmic reticulum Ca2+ transporting 3 [K05853; EC 7.2.2.10]
* RAP1B (103558687): RAP1B, member of RAS oncogene family [K07836]
* LIPE (103558823): lipase E, hormone sensitive type [K07188; EC 3.1.1.79]
* CHRM1 (103558955): cholinergic receptor muscarinic 1 [K04129]
* OXTR (103559121): oxytocin receptor [K04229]
* GPHA2 (103559134): glycoprotein hormone alpha-2 [K25483]
* PLCE1 (103559297): phospholipase [K05860; EC 3.1.4.11]
* GIP (103559312): gastric inhibitory polypeptide [K05258]
* ACOX3 (103559319): acyl-CoA oxidase 3, pristanoyl [K00232; EC 1.3.3.6]
* ADCYAP1R1 (103559362): ADCYAP receptor type I [K04587]
* KCNK2 (103559377): potassium channel subfamily K member 2 isoform X1 [K04913]
* RAPGEF4 (103559592): Rap guanine nucleotide exchange factor 4 [K04351]
* PLN (103559610): phospholamban [K05852]
* GLI1 (103559782): GLI family zinc finger 1 [K16797]
* FFAR2 (103560040): free fatty acid receptor 2-like [K04328]
* PPARA (103560108): peroxisome proliferator activated receptor alpha [K07294]
* PPP1CA (103560150): protein phosphatase 1 catalytic subunit alpha [K06269; EC 3.1.3.16]
* CREB3 (103560297): cAMP responsive element binding protein 3 [K09048]
* ATP2B4 (103560346): ATPase plasma membrane Ca2+ transporting 4 [K05850; EC 7.2.2.10]
* AKT2 (103560497): AKT serine/threonine kinase 2 [K04456; EC 2.7.11.1]
* ATP1B1 (103560615): ATPase Na+/K+ transporting subunit beta 1 [K01540]
* PLD2 (103560664): phospholipase D2 [K01115; EC 3.1.4.4]
* HTR1F (103560690): 5-hydroxytryptamine receptor 1F [K04153]
* CACNA1D (103560754): voltage-dependent L-type calcium channel subunit alpha-1D [K04851]
* ADCY4 (103561050): adenylate cyclase 4 [K08044; EC 4.6.1.1]
* CNGA1 (103561286): cyclic nucleotide gated channel alpha 1 [K04948]
* CHRM2 (103561369): cholinergic receptor muscarinic 2 [K04130]
* GHRL (103561465): ghrelin and obestatin prepropeptide [K05254]
* ATP2B2 (103561469): ATPase plasma membrane Ca2+ transporting 2 [K05850; EC 7.2.2.10]
* PDE4C (103561541): phosphodiesterase 4C [K13293; EC 3.1.4.53]
* PIK3R2 (103561550): phosphoinositide-3-kinase regulatory subunit 2 [K02649]
* ADORA2A (103561852): adenosine A2a receptor [K04266]
* POPDC3 (103561876): popeye domain-containing protein 3 [K26207]
* POPDC1 (103561877): blood vessel epicardial substance [K21108]
* TSHR (103561891): thyroid stimulating hormone receptor [K04249]
* MAPK1 (103562408): mitogen-activated protein kinase 1 [K04371; EC 2.7.11.24]
* ADCY2 (103562505): adenylate cyclase type 2-like [K08042; EC 4.6.1.1]
* ATP2A1 (103562734): ATPase sarcoplasmic/endoplasmic reticulum Ca2+ transporting 1 [K05853; EC 7.2.2.10]
* TNNI3 (103562864): troponin I3, cardiac type [K12044]
* ADCYAP1 (103563075): adenylate cyclase activating polypeptide 1 [K05262]
* GRIN1 (103563588): glutamate ionotropic receptor NMDA type subunit 1 [K05208]
* ADCY6 (103563634): adenylate cyclase 6 [K08046; EC 4.6.1.1]
* CACNA1C (103563810): voltage-dependent L-type calcium channel subunit alpha-1C isoform X1 [K04850]
* ADCY5 (103563830): adenylate cyclase 5 [K08045; EC 4.6.1.1]
* VAV2 (103564042): vav guanine nucleotide exchange factor 2 [K05730]
* CALML4 (103564053): calmodulin-like protein 4 [K02183]
* CREB3L2 (103564266): cAMP responsive element binding protein 3 like 2 [K09048]
* RAC2 (103564464): ras-related C3 botulinum toxin substrate 2 (rho family, small GTP binding protein Rac2) [K07860]
* PTGER2 (103564708): prostaglandin E receptor 2 [K04259]
* GPR119 (103564820): G protein-coupled receptor 119 [K08424]
* VIPR2 (103565080): vasoactive intestinal peptide receptor 2 [K04590]
* CACNA1S (103565109): calcium voltage-gated channel subunit alpha1 S [K04857]
* DRD1 (103565152): dopamine receptor D1 [K04144]
* HTR1B (103565240): 5-hydroxytryptamine receptor 1B [K04153]
* 103565402: guanine nucleotide-binding protein G(s) subunit alpha [K04632]
* NPY1R (103565780): neuropeptide Y receptor Y1 [K04204]
* PRKACA (103565953): protein kinase cAMP-activated catalytic subunit alpha [K04345; EC 2.7.11.11]
* GABBR1 (103566021): gamma-aminobutyric acid type [K04615]
* CREB3L1 (103566499): cAMP responsive element binding protein 3 like 1 [K09048]
* NPR1 (103566725): natriuretic peptide receptor 1 [K12323; EC 4.6.1.2]
* DRD5 (103567070): dopamine receptor D5 [K05840]
* ABCC4 (103567330): ATP binding cassette subfamily [K05673]
* RRAS2 (103567387): related RAS viral (r-ras) oncogene homolog 2 [K07830]
* CALML6 (103567415): calmodulin like 6 [K02183]
* CNGA2 (103567454): cyclic nucleotide gated channel alpha 2 [K04949]
* ADCY8 (103567623): adenylate cyclase 8 [K08048; EC 4.6.1.1]
* MAPK9 (103567629): mitogen-activated protein kinase 9 [K04440; EC 2.7.11.24]
* CNGB3 (103567632): cyclic nucleotide-gated cation channel beta-3-like [K04953]
* DRD2 (103567933): dopamine receptor D2 [K04145]
* OXT (139078096): oxytocin-neurophysin 1 [K05243]
* ADRB1 (139080209): beta-1 adrenergic receptor [K04141]
* 139081849: calmodulin-1 [K02183]
* JUN (139081876): transcription factor Jun [K04448]
* 139082425: Ras-related protein Rap-1A [K04353]
* GRIN3B (139084055): glutamate receptor ionotropic, NMDA 3B isoform X1 [K05214]
* RRAS (139085512): ras-related protein R-Ras [K07829]

Compounds on the reference map, across all species
AMP; Succinate; Calcium cation; H+; Diacylglycerol; (S)-Lactate; Adenosine; Potassium cation; HCO3-; 4-Aminobutanoate; Phosphatidate; L-Noradrenaline; 3',5'-Cyclic AMP; Prostaglandin E2; Cl-; Serotonin; L-Adrenaline; (R)-3-Hydroxybutanoate; D-myo-Inositol 1,4,5-trisphosphate; Prostaglandin I2; Sodium cation; Acetylcholine; Dopamine; Oleoylethanolamide; 3-Hydroxyoctanoate

Related pathways
* Fatty acid degradation; Rap1 signaling pathway; Calcium signaling pathway; PI3K-Akt signaling pathway; Apoptosis; Cardiac muscle contraction; Hedgehog signaling pathway; Long-term potentiation; Olfactory transduction; Pancreatic secretion; Bile secretion
